Ribosome 30S subunit in Thermomonospora curvata DSM 43183

Genome GCF_000024385.1 (Actinomycetota); 20 of 21 orthologous groups present.

- RpsA, Ribosomal protein S1 (COG0539): TCUR_RS02790 (WP_012850946.1, 162 aa), TCUR_RS07080 (WP_148232950.1, 448 aa), TCUR_RS14055 (WP_012853179.1, 487 aa)
- RpsB, Ribosomal protein S2 (COG0052): TCUR_RS16795 (WP_012853732.1, 283 aa)
- RpsC, Ribosomal protein S3 (COG0092): TCUR_RS21190 (WP_012854625.1, 272 aa)
- RpsD, Ribosomal protein S4 or related protein (COG0522): TCUR_RS21070 (WP_012854601.1, 209 aa)
- RpsE, Ribosomal protein S5 (COG0098): TCUR_RS21135 (WP_041440202.1, 206 aa)
- RpsF, Ribosomal protein S6 (COG0360): TCUR_RS24255 (WP_012855246.1, 96 aa)
- RpsG, Ribosomal protein S7 (COG0049): TCUR_RS21240 (WP_012854635.1, 156 aa)
- RpsH, Ribosomal protein S8 (COG0096): TCUR_RS21150 (WP_012854617.1, 132 aa)
- RpsI, Ribosomal protein S9 (COG0103): TCUR_RS21030 (WP_012854593.1, 171 aa)
- RpsJ, Ribosomal protein S10 (COG0051): TCUR_RS21225 (WP_012854632.1, 102 aa)
- RpsK, Ribosomal protein S11 (COG0100): TCUR_RS21075 (WP_012854602.1, 133 aa)
- RpsL, Ribosomal protein S12 (COG0048): TCUR_RS21245 (WP_041442600.1, 123 aa)
- RpsM, Ribosomal protein S13 (COG0099): TCUR_RS21080 (WP_012854603.1, 126 aa)
- RpsN, Ribosomal protein S14 (COG0199): TCUR_RS21155 (WP_012854618.1, 61 aa)
- RpsO, Ribosomal protein S15P/S13E (COG0184): TCUR_RS16375 (WP_012853647.1, 89 aa)
- RpsP, Ribosomal protein S16 (COG0228): TCUR_RS16865 (WP_012853745.1, 149 aa)
- RpsQ, Ribosomal protein S17 (COG0186): TCUR_RS21175 (WP_012854622.1, 94 aa)
- RpsR, Ribosomal protein S18 (COG0238): TCUR_RS24245 (WP_012855244.1, 78 aa)
- RpsS, Ribosomal protein S19 (COG0185): TCUR_RS21200 (WP_012854627.1, 93 aa)
- RpsT, Ribosomal protein S20 (COG0268): TCUR_RS16080 (WP_012853585.1, 90 aa)
Not found in this genome: RpsU (COG0828)
